Organism: Malassezia vespertilionis. Proteins placed by automatic annotation (unreviewed entries).

Sub-pathway: prephenate from chorismate
Step 1 of 1: chorismate mutase (EC 5.4.99.5). Genes: ARO7 (MVES_003228, A0A2N1J8N2)
  chorismate = prephenate [RHEA:13897]

Pathway: prephenate biosynthesis (metabolic intermediate biosynthesis) in Malassezia vespertilionis.
